# Porphyrin metabolism - Hyperoodon ampullatus (northern bottlenose whale)
KEGG pathway hamp00860
Organism: Hyperoodon ampullatus (northern bottlenose whale)
Genes are placed on KEGG's reference pathway by orthology. The organism may not use every step.
Only part of this genome's gene assignments is listed here.
Class: Metabolism > Metabolism of cofactors and vitamins

Porphyrins are a group of chemical compounds with the backbone ring structure consisting of four linked pyrrole units. Metal complexes of porphyrins, as well as those of corrinoids with the one-carbon shorter ring structure, play important biological roles. They include iron-containing heme, magnesium-containing chlorophyll, nickel-containing coenzyme F430 and cobalt-containing cobamide (such as vitamin B12 coenzyme) as shown in this map.

Reactions
- L-Glutamate => L-Glutamyl-tRNA(Glu). tRNA(Glu) + L-Glutamate + ATP <=> L-Glutamyl-tRNA(Glu) + Diphosphate + AMP (R05578, EC 6.1.1.17). Catalysed by glutamyl-tRNA synthetase: EARS2 (307063399); bifunctional glutamyl/prolyl-tRNA synthetase: EPRS1 (307047980).
- Porphobilinogen => Hydroxymethylbilane. 4 Porphobilinogen + H2O <=> Hydroxymethylbilane + 4 Ammonia (R00084, EC 2.5.1.61). Catalysed by hydroxymethylbilane synthase: HMBS (307055813).
- Hydroxymethylbilane => Uroporphyrinogen III. Hydroxymethylbilane <=> Uroporphyrinogen III + H2O (R03165, EC 4.2.1.75). Catalysed by uroporphyrinogen-III synthase: UROS (307054638).
- Uroporphyrinogen III => Coproporphyrinogen III. Uroporphyrinogen III <=> Coproporphyrinogen III + 4 CO2 (R03197, EC 4.1.1.37). Catalysed by uroporphyrinogen decarboxylase: UROD (307047759).
- Cob(II)yrinate a,c diamide => Adenosyl cobyrinate a,c diamide. 2 ATP + 2 Cob(II)yrinate a,c diamide + [Reduced NADPH---hemoprotein reductase] <=> 2 Triphosphate + 2 Adenosyl cobyrinate a,c diamide + [Oxidized NADPH---hemoprotein reductase] (R12184, EC 2.5.1.17). Catalysed by cob(I)alamin adenosyltransferase: MMAB (307062098).
- Cob(I)yrinate a,c diamide => Adenosyl cobyrinate a,c diamide. Cob(I)yrinate a,c diamide + ATP <=> Adenosyl cobyrinate a,c diamide + Triphosphate (R05220, EC 2.5.1.17). Catalysed by cob(I)alamin adenosyltransferase: MMAB.
- Uroporphyrinogen I => Coproporphyrinogen I. Uroporphyrinogen I <=> Coproporphyrinogen I + 4 CO2 (R04972, EC 4.1.1.37). Catalysed by uroporphyrinogen decarboxylase: UROD.
- Heme <=> Biliverdin + Fe2+. Heme + 3 [Reduced NADPH---hemoprotein reductase] + 3 Oxygen <=> Biliverdin + CO + Fe2+ + 3 [Oxidized NADPH---hemoprotein reductase] + 3 H2O (R00311, EC 1.14.14.18). Catalysed by heme oxygenase 1: HMOX1 (307060519).
- Fe2+ => Fe3+. Oxygen + 4 Fe2+ + 4 H+ <=> 4 Fe3+ + 2 H2O (R00078, EC 1.16.3.1). Catalysed by ferritin heavy chain: LOC307047835 (307047835), LOC307052420 (307052420), FTH1 (307056333), LOC307058830 (307058830), LOC307061262 (307061262), LOC307069916 (307069916); ceruloplasmin: CP (307053251); ferritin, mitochondrial: FTMT (307051909); frataxin: FXN (307054630).
- Biliverdin => Bilirubin. Bilirubin + NAD+ <=> Biliverdin + NADH + H+ (R02391, EC 1.3.1.24). Catalysed by biliverdin reductase: BLVRA (307057728).
- Bilirubin beta-diglucuronide => D-Urobilinogen. Bilirubin beta-diglucuronide + 2 H2O + 3 Reduced acceptor <=> D-Urobilinogen + 2 D-Glucuronate + 3 Acceptor (R04979, EC 3.2.1.31). Catalysed by beta-glucuronidase: GUSB (307062796).
- Biliverdin => Bilirubin. Bilirubin + NADP+ <=> Biliverdin + NADPH + H+ (R02393, EC 1.3.1.24). Catalysed by biliverdin reductase: BLVRA.
- Heme => Heme O. Heme + H2O + trans,trans-Farnesyl diphosphate <=> Heme O + Diphosphate (R07411, EC 2.5.1.141). Catalysed by heme o synthase: COX10 (307067195).
- Cob(I)alamin => Cobamide coenzyme. ATP + Cob(I)alamin <=> Triphosphate + Cobamide coenzyme (R01492, EC 2.5.1.17). Catalysed by cob(I)alamin adenosyltransferase: MMAB.
- Cobinamide => Adenosyl cobinamide. ATP + Cobinamide <=> Triphosphate + Adenosyl cobinamide (R07268, EC 2.5.1.17). Catalysed by cob(I)alamin adenosyltransferase: MMAB.

Modules complete in this genome
- Heme biosynthesis, animals and fungi, glycine => heme (M00868)
